Glycolysis/gluconeogenesis in Escherichia coli MS 79 10
Subsystem of AGORA2 Escherichia coli MS 79 10, a genome-scale metabolic model of Escherichia coli MS 79 10, version 2.01. It holds 33 reactions and 40 genes.

1. 6-phospho-beta-glucosidase (6PHBG), EC 3.2.1.86
   H2O + Salicin 6-phosphate => 2-(Hydroxymethyl)phenol + D-Glucose 6-phosphate  (cytosol)
   Genes: HMPREF9349_RS06310 or HMPREF9349_RS21005 or HMPREF9349_RS18235

2. alpha-D-Glucose 6-phosphate ketol-isomerase (G6PI), EC 5.3.1.9
   D-Glucose 6-phosphate <=> beta-D-glucose 6-phosphate  (cytosol)
   Genes: HMPREF9349_RS17920

3. beta-D-Glucose 6-phosphate ketol-isomerase (G6PI3), EC 5.3.1.9
   beta-D-glucose 6-phosphate <=> D-Fructose 6-phosphate  (cytosol)
   Genes: HMPREF9349_RS17920

4. Phosphofructokinase (PFK), EC 2.7.1.11
   ATP + D-Fructose 6-phosphate => ADP + D-Fructose 1,6-bisphosphate + H+  (cytosol)
   Genes: HMPREF9349_RS02810

5. Fructose-Bisphosphate Aldolase (FBA), EC 4.1.2.13
   D-Fructose 1,6-bisphosphate <=> Dihydroxyacetone phosphate + Glyceraldehyde 3-phosphate  (cytosol)
   Genes: HMPREF9349_RS18350

6. Triose-Phosphate Isomerase (TPI), EC 5.3.1.1
   Dihydroxyacetone phosphate <=> Glyceraldehyde 3-phosphate  (cytosol)
   Genes: HMPREF9349_RS02795

7. Glyceraldehyde-3-Phosphate Dehydrogenase (GAPD), EC 1.2.1.12, 1.2.1.59
   Glyceraldehyde 3-phosphate + NAD+ + phosphate <=> 3-Phospho-D-glyceroyl phosphate + H+ + NADH  (cytosol)
   Genes: HMPREF9349_RS20430 or HMPREF9349_RS03375

8. Acylphosphatase (ACYP), EC 3.6.1.7
   3-Phospho-D-glyceroyl phosphate + H2O => 3-Phospho-D-glycerate + H+ + phosphate  (cytosol)
   Genes: HMPREF9349_RS0123950

9. Phosphoglycerate Kinase (PGK), EC 2.7.2.3
   3-Phospho-D-glycerate + ATP <=> 3-Phospho-D-glyceroyl phosphate + ADP  (cytosol)
   Genes: HMPREF9349_RS18355

10. Phosphoglycerate Mutase (PGM), EC 5.4.2.1, 5.4.2.11, 5.4.2.12
   D-Glycerate 2-phosphate <=> 3-Phospho-D-glycerate  (cytosol)
   Genes: (HMPREF9349_RS22270 or HMPREF9349_RS12840) or HMPREF9349_RS21530

11. Fructose-Bisphosphatase (FBP), EC 3.1.3.11
   D-Fructose 1,6-bisphosphate + H2O => D-Fructose 6-phosphate + phosphate  (cytosol)
   Genes: (HMPREF9349_RS02765 or HMPREF9349_RS18400) or HMPREF9349_RS04955

12. Glucose-6-Phosphate Isomerase (PGI), EC 5.3.1.9
   D-Glucose 6-phosphate <=> D-Fructose 6-phosphate  (cytosol)
   Genes: HMPREF9349_RS17920

13. phosphoglucomutase (PGMT2), EC 5.4.2.2
   beta D-Glucose 1-phosphate <=> beta-D-glucose 6-phosphate  (cytosol)
   Genes: HMPREF9349_RS02470

14. Phosphoglucomutase (PGMT), EC 5.4.2.2, 5.4.2.5, 5.4.2.8
   D-Glucose 1-phosphate <=> D-Glucose 6-phosphate  (cytosol)
   Genes: HMPREF9349_RS11545

15. Salicin 6 phosphate glucohydrolase (6PHBG2), EC 3.2.1.86
   H2O + Salicin 6-phosphate => 2-(Hydroxymethyl)phenol + beta-D-glucose 6-phosphate  (cytosol)
   Genes: HMPREF9349_RS14075 or (HMPREF9349_RS06310 or HMPREF9349_RS21005 or HMPREF9349_RS18235)

16. Arbutin 6-phosphate glucohydrolase (AB6PGH), EC 3.2.1.86
   Arbutin 6-phosphate + H2O => D-Glucose 6-phosphate + Hydroquinone  (cytosol)
   Genes: HMPREF9349_RS18235 or HMPREF9349_RS06310 or HMPREF9349_RS21005

17. Arbutin 6-phosphate glucohydrolase (AB6PGH2), EC 3.2.1.86
   Arbutin 6-phosphate + H2O => beta-D-glucose 6-phosphate + Hydroquinone  (cytosol)
   Genes: HMPREF9349_RS14075 or (HMPREF9349_RS18235 or HMPREF9349_RS21005 or HMPREF9349_RS06310)

18. Acetyl Coenzyme A Synthetase (ACS), EC 6.2.1.1
   Acetate + ATP + CoA => Acetyl-CoA + AMP + Diphosphate  (cytosol)
   Genes: HMPREF9349_RS17700

19. pyruvate dehydrogenase (dihydrolipoamide) reversible (PDHbr), EC 2.3.1.12
   S-Acetyldihydrolipoamide + CoA <=> Acetyl-CoA + dihydrolipoamide  (cytosol)
   Genes: HMPREF9349_RS21725

20. pyruvate dehydrogenase (dihydrolipoamide dehydrogenase) (PDHc), EC 1.8.1.4
   dihydrolipoamide + NAD+ => H+ + lipoamide + NADH  (cytosol)
   Genes: HMPREF9349_RS21720 or HMPREF9349_RS21720

21. alcohol dehydrogenase (ethanol) (ALCD2x), EC 1.1.1.1, 1.1.1.71
   Ethanol + NAD+ <=> Acetaldehyde + H+ + NADH  (cytosol)
   Genes: HMPREF9349_RS19990 or HMPREF9349_RS12165 or HMPREF9349_RS08875 or HMPREF9349_RS10035 or HMPREF9349_RS05770 or HMPREF9349_RS0123670

22. 6-phospho-beta-glucosidase (BGLA1), EC 3.2.1.86
   6-Phospho-beta-D-glucosyl-(1,4)-D-glucose + H2O => D-Glucose 6-phosphate + D-glucose  (cytosol)
   Genes: HMPREF9349_RS18235 or HMPREF9349_RS21005 or HMPREF9349_RS06310

23. aldose 1-epimerase (glucose), reversible (GALM1r), EC 5.1.3.3
   beta D-glucose <=> D-glucose  (cytosol)
   Genes: HMPREF9349_RS10705 or HMPREF9349_RS12835

24. Hexokinase (D-Glucose:ATP) (HEX1), EC 2.7.1.1, 2.7.1.2
   ATP + D-glucose => ADP + D-Glucose 6-phosphate + H+  (cytosol)
   Genes: HMPREF9349_RS08620

25. Enolase (ENO), EC 4.2.1.11
   D-Glycerate 2-phosphate <=> H2O + Phosphoenolpyruvate  (cytosol)
   Genes: HMPREF9349_RS15450

26. Pyruvate Kinase (PYK), EC 2.7.1.40
   ADP + H+ + Phosphoenolpyruvate => ATP + Pyruvate  (cytosol)
   Genes: HMPREF9349_RS06810 or HMPREF9349_RS20085

27. L-Lactate Dehydrogenase (LDH_L), EC 1.1.1.27
   L-lactate + NAD+ <=> H+ + NADH + Pyruvate  (cytosol)
   Genes: HMPREF9349_RS21565

28. phosphoenolpyruvate synthase (PPS), EC 2.7.9.2
   ATP + H2O + Pyruvate => AMP + 2 H+ + Phosphoenolpyruvate + phosphate  (cytosol)
   Genes: HMPREF9349_RS20765

29. fructose-1-phosphate kinase (FRUK), EC 2.7.1.56
   ATP + D-Fructose 1-phosphate => ADP + D-Fructose 1,6-bisphosphate + H+  (cytosol)
   Genes: unknown gene and HMPREF9349_RS12430

30. Glucose-1-phosphatase, irreversible (G1PPi)
   D-Glucose 1-phosphate + H2O => D-glucose + phosphate  (cytosol)
   Genes: HMPREF9349_RS05080

31. glucose-1-phosphate adenylyltransferase (GLGC), EC 2.7.7.27
   ATP + D-Glucose 1-phosphate + H+ => ADP alpha-D-glucoside(2-) + Diphosphate  (cytosol)
   Genes: HMPREF9349_RS17390 and unknown gene

32. ATPD-glucose 6-phosphotransferase (HEXb), EC 2.7.1.1
   ATP + beta D-glucose => ADP + beta-D-glucose 6-phosphate + H+  (cytosol)
   Genes: HMPREF9349_RS08620

33. Phosphofructokinase (PFK_2), EC 2.7.1.11
   ATP + D-Tagatose 6-phosphate => ADP + H+ + D-Tagatose 1,6-biphosphate  (cytosol)
   Genes: (unknown gene and HMPREF9349_RS12430) or HMPREF9349_RS02810

Genes: HMPREF9349_RS06310, HMPREF9349_RS21005, HMPREF9349_RS18235, HMPREF9349_RS14075, HMPREF9349_RS17700, HMPREF9349_RS0123950, HMPREF9349_RS19990, HMPREF9349_RS12165, HMPREF9349_RS08875, HMPREF9349_RS10035, HMPREF9349_RS05770, HMPREF9349_RS0123670, HMPREF9349_RS15450, HMPREF9349_RS18350, HMPREF9349_RS02765, HMPREF9349_RS18400, HMPREF9349_RS04955, HMPREF9349_RS12430, HMPREF9349_RS05080, HMPREF9349_RS17920, HMPREF9349_RS10705, HMPREF9349_RS12835, HMPREF9349_RS20430, HMPREF9349_RS03375, HMPREF9349_RS17390, HMPREF9349_RS08620, HMPREF9349_RS21565, HMPREF9349_RS21725, HMPREF9349_RS21720, HMPREF9349_RS02810, HMPREF9349_RS18355, HMPREF9349_RS22270, HMPREF9349_RS12840, HMPREF9349_RS21530, HMPREF9349_RS11545, HMPREF9349_RS02470, HMPREF9349_RS20765, HMPREF9349_RS06810, HMPREF9349_RS20085, HMPREF9349_RS02795